Pyrimidine synthesis in Peptostreptococcus anaerobius 653 L
Subsystem of AGORA2 Peptostreptococcus anaerobius 653 L, a genome-scale metabolic model of Peptostreptococcus anaerobius 653 L, version 2.01. It holds 20 reactions and 14 genes.
Reactions are grouped by the subsystem they have in other AGORA2 strains.

1. Carbamoyl-Phosphate Synthase (Glutamine-Hydrolysing), EC 6.3.5.5
   2 ATP + L-glutamine + H2O + Bicarbonate => 2 ADP + Carbamoyl phosphate + L-glutamate + 2 H+ + phosphate  (cytoplasm)
   Genes: 596329.3.1380_1.peg or 596329.3.1381_4.peg

2. aspartate carbamoyltransferase, EC 2.1.3.2
   L-aspartate + Carbamoyl phosphate => N-Carbamoyl-L-aspartate + H+ + phosphate  (cytoplasm)
   Genes: 596329.3.1083_5.peg

3. Dihydroorotase, EC 3.5.2.3
   (S)-dihydroorotate + H2O <=> N-Carbamoyl-L-aspartate + H+  (cytoplasm)
   Genes: 596329.3.1538_6.peg

4. Orotidine-5-phosphate pyrophosphate phosphoribosyltransferase, EC 2.4.2.10
   Orotate + 5-Phospho-alpha-D-ribose 1-diphosphate => Orotidine 5-phosphate + Diphosphate  (cytoplasm)
   Genes: 596329.3.1080_13.peg

5. Orotidine-5-Phosphate Decarboxylase, EC 4.1.1.23
   H+ + Orotidine 5-phosphate => CO2 + UMP  (cytoplasm)
   Genes: 596329.3.1382_14.peg

6. Uridine Kinase (ATP:Uridine), EC 2.7.1.213, 2.7.1.48
   ATP + Uridine => ADP + H+ + UMP  (cytoplasm)
   Genes: udk [HMPREF0631_RS07225] or HMPREF0631_RS02855 or udk [WP_002844186.1]

7. cytidine kinase (dCTP:Cytidine), EC 2.7.1.48
   Cytidine + dCTP => CMP + dCDP + H+  (cytoplasm)
   Genes: udk [HMPREF0631_RS07225]

8. cytidine kinase (dUTP:Cytidine), EC 2.7.1.48
   Cytidine + dUTP => CMP + dUDP + H+  (cytoplasm)
   Genes: udk [HMPREF0631_RS07225]

9. cytidine kinase (dATP:Cytidine), EC 2.7.1.48
   Cytidine + dATP => CMP + dADP + H+  (cytoplasm)
   Genes: udk [HMPREF0631_RS07225]

10. cytidine kinase (dGTP:Cytidine), EC 2.7.1.48
   Cytidine + dGTP => CMP + dGDP + H+  (cytoplasm)
   Genes: udk [HMPREF0631_RS07225]

11. cytidine kinase (dTTP:Cytidine), EC 2.7.1.48
   Cytidine + dTTP => CMP + dTDP + H+  (cytoplasm)
   Genes: udk [HMPREF0631_RS07225]

12. uridine kinase (GTP:Uridine), EC 2.7.1.48
   GTP + Uridine => GDP + H+ + UMP  (cytoplasm)
   Genes: udk [HMPREF0631_RS07225] or HMPREF0631_RS02855 or udk [WP_002844186.1]

13. uridine kinase (ITP:Uridine), EC 2.7.1.48
   ITP(3-) + Uridine => H+ + IDP(3-) + UMP  (cytoplasm)
   Genes: udk [HMPREF0631_RS07225] or udk [WP_002844186.1] or HMPREF0631_RS02855

14. uridine kinase (UTP:Uridine), EC 2.7.1.48
   Uridine + UTP => H+ + UDP + UMP  (cytoplasm)
   Genes: udk [HMPREF0631_RS07225]

15. uridine kinase (dCTP:Uridine), EC 2.7.1.48
   dCTP + Uridine => dCDP + H+ + UMP  (cytoplasm)
   Genes: udk [HMPREF0631_RS07225]

16. uridine kinase (dUTP:Uridine), EC 2.7.1.48
   dUTP + Uridine => dUDP + H+ + UMP  (cytoplasm)
   Genes: udk [HMPREF0631_RS07225]

17. uridine kinase (dATP:Uridine), EC 2.7.1.48
   dATP + Uridine => dADP + H+ + UMP  (cytoplasm)
   Genes: udk [HMPREF0631_RS07225]

18. uridine kinase (dGTP:Uridine), EC 2.7.1.48
   dGTP + Uridine => dGDP + H+ + UMP  (cytoplasm)
   Genes: udk [HMPREF0631_RS07225]

19. uridine kinase (dTTP:Uridine), EC 2.7.1.48
   dTTP + Uridine => dTDP + H+ + UMP  (cytoplasm)
   Genes: udk [HMPREF0631_RS07225]

20. yUMP synthetase, EC 4.2.1.70
   alpha-D-Ribose 5-phosphate + uracil <=> H2O + Pseudouridine 5-phosphate  (cytoplasm)
   Genes: (truA [HMPREF0631_RS01385] and truB [HMPREF0631_RS04510]) or (unknown gene and (HMPREF0631_RS07960 or HMPREF0631_RS07960 [WP_002844366.1]) and unknown gene and (HMPREF0631_RS00845 or HMPREF0631_RS03810) and unknown gene and HMPREF0631_RS02955)